Amino acid metabolism

Organism: Leersia perrieri
Source: Plant Reactome R-LPE-2744343; GO: amino acid metabolic process (GO:0006520)

Inferred computationally, by protein orthology, from the curated rice pathway; names of forms and residue numbers follow that pathway's proteins.

Part of: Metabolism and regulation
Sub-pathways:
- Citrulline-nitric oxide cycle
- Methionine salvage pathway
- S-adenosyl-L-methionine cycle
- S-methylmethionine cycle
- Amino acid biosynthesis
- Amino acid catabolism

Participating genes (sub-pathways included) (199): LPERR01G00010, LPERR01G03570, LPERR01G03600, LPERR01G05650, LPERR01G07960, LPERR01G10420, LPERR01G11080, LPERR01G11090, LPERR01G11200, LPERR01G12330, LPERR01G12740, LPERR01G14290, LPERR01G14930, LPERR01G20520, LPERR01G21290, LPERR01G22060, LPERR01G22860, LPERR01G23480, LPERR01G24440, LPERR01G25050, LPERR01G27240, LPERR01G27500, LPERR01G29750, LPERR01G37150, LPERR01G38160, LPERR02G01770, LPERR02G02300, LPERR02G04470, LPERR02G05380, LPERR02G06390, LPERR02G08540, LPERR02G09620, LPERR02G10030, LPERR02G11300, LPERR02G12340, LPERR02G14250, LPERR02G16170, LPERR02G16900, LPERR02G18450, LPERR02G18760, LPERR02G19200, LPERR02G19330, LPERR02G21490, LPERR02G21600, LPERR02G23100, LPERR02G23910, LPERR02G24030, LPERR02G24080, LPERR02G24160, LPERR02G25480, LPERR02G25950, LPERR02G26640, LPERR02G28830, LPERR02G29640, LPERR02G30620, LPERR03G00470, LPERR03G01270, LPERR03G01880, LPERR03G02500, LPERR03G02650, LPERR03G06220, LPERR03G06300, LPERR03G06370, LPERR03G07870, LPERR03G08420, LPERR03G08720, LPERR03G09220, LPERR03G09710, LPERR03G10300, LPERR03G11170, LPERR03G11660, LPERR03G11950, LPERR03G12050, LPERR03G12480, LPERR03G17110, LPERR03G19460, LPERR03G21660, LPERR03G26420, LPERR03G26450, LPERR03G26680, LPERR03G26840, LPERR03G27350, LPERR03G27930, LPERR03G28020, LPERR03G28610, LPERR03G29400, LPERR03G30910, LPERR03G33650, LPERR03G33800, LPERR03G34990, LPERR04G07380, LPERR04G07410, LPERR04G07590, LPERR04G08320, LPERR04G11040, LPERR04G11970, LPERR04G12850, LPERR04G13330, LPERR04G14070, LPERR04G15190, LPERR04G16400, LPERR04G16860, LPERR04G16960, LPERR04G17500, LPERR04G18320, LPERR04G18410, LPERR04G20760, LPERR04G21010, LPERR04G22570, LPERR04G23260, LPERR04G24520, LPERR04G25510, LPERR05G00350, LPERR05G01670, LPERR05G01830, LPERR05G02190, LPERR05G05270, LPERR05G09250, LPERR05G10080, LPERR05G13800, LPERR05G14840, LPERR05G15720, LPERR05G19640, LPERR05G19880, LPERR05G20590, LPERR05G20950, LPERR05G22210, LPERR06G00150, LPERR06G00620, LPERR06G01610, LPERR06G04490, LPERR06G07420, LPERR06G09060, LPERR06G09210, LPERR06G12860, LPERR06G13140, LPERR06G14780, LPERR06G16630, LPERR06G18100, LPERR06G19940, LPERR06G20490, LPERR07G02880, LPERR07G03920, LPERR07G04590, LPERR07G05010, LPERR07G09360, LPERR07G12120, LPERR07G13410, LPERR07G16800, LPERR07G19280, LPERR07G19620, LPERR07G19780, LPERR07G21810, LPERR07G24060, LPERR07G24180, LPERR07G24250, LPERR08G01810, LPERR08G02360, LPERR08G05060, LPERR08G05630, LPERR08G06720, LPERR08G09600, LPERR08G12430, LPERR08G13430, LPERR08G14460, LPERR08G15400, LPERR08G19890, LPERR08G20320, LPERR09G01630, LPERR09G02970, LPERR09G04390, LPERR09G08300, LPERR09G15870, LPERR10G07550, LPERR10G10740, LPERR10G12470, LPERR10G13690, LPERR10G13790, LPERR10G13890, LPERR10G14630, LPERR10G15510, LPERR11G01360, LPERR11G02320, LPERR11G05920, LPERR11G06200, LPERR11G07260, LPERR11G10230, LPERR11G13320, LPERR11G15630, LPERR11G17570, LPERR12G02430, LPERR12G04550, LPERR12G07740, LPERR12G09040, LPERR12G14050, LPERR12G15360, LPERR12G15370, LPERR12G16130, LPERR12G16160